Organism: Comamonas antarctica. Proteins placed by automatic annotation (unreviewed entries).

Member: cysteine desulfurase (EC 2.8.1.7). Genes: iscS (HUK68_08875, A0A6N1X114)
  (sulfur carrier)-H + L-cysteine = (sulfur carrier)-SH + L-alanine [RHEA:43892]

Pathway: iron-sulfur cluster biosynthesis (cofactor biosynthesis) in Comamonas antarctica.
